One subsystem of KBase model GCF_001483965.1, a genome-scale metabolic model of Carnobacterium antarcticum: 5 reactions and 5 genes.
The model file names no subsystems; reactions are grouped by the subsystem or pathway that their identifiers have in BiGG, VMH, KEGG or MetaCyc, so a group may be only a fragment of its pathway.

- ATP + Glycine + gamma-Glutamylcysteine → ADP + Phosphate + GSH + H+ in the cytosol. gamma-L-Glutamyl-L-cysteine:glycine ligase (ADP-forming) (EC 6.3.2.3), encoded by NY10_RS01075.
- H2O + GSH ⇌ L-Glutamate + Cys-Gly in the cytosol. glutathione gamma-glutamylaminopeptidase (EC 2.3.2.2, 3.4.19.13), encoded by NY10_RS10255.
- ATP + L-Glutamate + L-Cysteine → ADP + Phosphate + H+ + gamma-Glutamylcysteine in the cytosol. L-Glutamate:L-cysteine gamma-ligase (ADP-forming) (EC 6.3.2.2), encoded by NY10_RS01075.
- H2O + Cys-Gly ⇌ Glycine + L-Cysteine in the cytosol. L-cysteinylglycine dipeptidase (EC 3.4.11.1, 3.4.11.2, 3.4.11.23), encoded by NY10_RS04780 or NY10_RS11755.
- NADP + 2 GSH ⇌ NADPH + H+ + Oxidized glutathione in the cytosol. glutathione:NADP+ oxidoreductase (EC 1.6.4.2, 1.8.1.7), encoded by NY10_RS06010.

Genes: NY10_RS01075, NY10_RS04780, NY10_RS11755, NY10_RS10255, NY10_RS06010

Subsystem: Glutathione metabolism